A KEGG organism pathway
Organism: Acidothermus cellulolyticus (Prokaryotes > Bacteria > Actinomycetota > Acidothermus)
The steps and any description are KEGG's general ones. This genome's genes are matched to them by orthology.

[Genes]
- Acel_1341: protein-export membrane protein SecD [K03072]
- Acel_1340: protein translocase subunit secF [K03074]
- Acel_0293: preprotein translocase, SecE subunit [K03073]
- Acel_1121: protein translocase subunit secG [K03075]
- Acel_0326: protein translocase subunit secY/sec61 alpha [K03076]
- Acel_1342: preprotein translocase, YajC subunit [K03210]
- Acel_2158: 60 kDa inner membrane insertion protein [K03217]
- Acel_1759: protein translocase subunit secA [K03070; EC 7.4.2.8]
- Acel_1567: signal recognition particle-docking protein FtsY [K03110]
- Acel_1563: signal recognition particle subunit FFH/SRP54 (srp54) [K03106; EC 3.6.5.4]
- Acel_0601: sec-independent translocation protein mttA/Hcf106 [K03117]
- Acel_1205: Sec-independent protein translocase TatC [K03118]

The pathway described above: Bacterial secretion system - Acidothermus cellulolyticus
KEGG pathway ace03070
Class: Environmental Information Processing > Membrane transport
